Organism: Brachybacterium nesterenkovii. Proteins placed by automatic annotation (unreviewed entries).

Member: molybdopterin molybdotransferase (EC 2.10.1.1). Genes: FM110_07920 (A0A1X6X119), FM110_07975 (A0A1X6X394)
  adenylyl-molybdopterin + molybdate = Mo-molybdopterin + AMP + H(+) [RHEA:35047]
Member: GTP 3',8-cyclase (EC 4.1.99.22). Genes: moaA (FM110_07970, A0A1X6X1G4)
  GTP + AH2 + S-adenosyl-L-methionine = (8S)-3',8-cyclo-7,8-dihydroguanosine 5'-triphosphate + 5'-deoxyadenosine + L-methionine + A + H(+) [RHEA:49576]
Member: cyclic pyranopterin monophosphate synthase (EC 4.6.1.17). Genes: moaC (FM110_07980, A0A1X6X1I2)
  (8S)-3',8-cyclo-7,8-dihydroguanosine 5'-triphosphate = cyclic pyranopterin phosphate + diphosphate [RHEA:49580]

Pathway: molybdopterin biosynthesis (cofactor biosynthesis) in Brachybacterium nesterenkovii.
